RNA biosynthesis > DNA-dependent RNA polymerase (Pol) complexes > Pol I catalytic components
Petunia axillaris, MapMan bin assignment (PLAZA 5.0)

Identifier: 15.1.1
Parent bin: RNA biosynthesis > DNA-dependent RNA polymerase (Pol) complexes
Child terms with annotated genes: RNA biosynthesis > DNA-dependent RNA polymerase (Pol) complexes > Pol I catalytic components > subunit 1 (1); RNA biosynthesis > DNA-dependent RNA polymerase (Pol) complexes > Pol I catalytic components > subunit 2 (1)

RNA biosynthesis > DNA-dependent RNA polymerase (Pol) complexes > Pol I catalytic components > subunit 1 (1):
Peaxi162Scf03258g00019

RNA biosynthesis > DNA-dependent RNA polymerase (Pol) complexes > Pol I catalytic components > subunit 2 (1):
Peaxi162Scf00058g00317
